# Lysine biosynthesis - Pelotomaculum thermopropionicum
KEGG pathway pth00300
Organism: Pelotomaculum thermopropionicum (Prokaryotes > Bacteria > Clostridia > Pelotomaculum)
Projected from a reference pathway through KEGG orthologs, so not all of it need apply to this organism.
Class: Metabolism > Amino acid metabolism

Lysine biosynthesis, DAP aminotransferase pathway, aspartate => lysine (module M00527, complete in this genome):
(1) L-Aspartate => 4-Phospho-L-aspartate. ATP + L-Aspartate <=> ADP + 4-Phospho-L-aspartate (R00480, EC 2.7.2.4). Catalysed by aspartate kinase: LysC (PTH_1287), LysC (PTH_1599).
(2) 4-Phospho-L-aspartate => L-Aspartate 4-semialdehyde. L-Aspartate 4-semialdehyde + Orthophosphate + NADP+ <=> 4-Phospho-L-aspartate + NADPH + H+ (R02291, EC 1.2.1.11). Catalysed by aspartate-semialdehyde dehydrogenase: Asd (PTH_1286).
(3) L-Aspartate 4-semialdehyde => (2S,4S)-4-Hydroxy-2,3,4,5-tetrahydrodipicolinate. L-Aspartate 4-semialdehyde + Pyruvate <=> (2S,4S)-4-Hydroxy-2,3,4,5-tetrahydrodipicolinate + H2O (R10147, EC 4.3.3.7). Catalysed by 4-hydroxy-tetrahydrodipicolinate synthase: DapA (PTH_1288).
(4) (2S,4S)-4-Hydroxy-2,3,4,5-tetrahydrodipicolinate => 2,3,4,5-Tetrahydrodipicolinate. 2,3,4,5-Tetrahydrodipicolinate + NAD+ + H2O <=> (2S,4S)-4-Hydroxy-2,3,4,5-tetrahydrodipicolinate + NADH + H+ (R04198, EC 1.17.1.8). Catalysed by 4-hydroxy-tetrahydrodipicolinate reductase: DapB (PTH_1283). Alternatively: 2,3,4,5-Tetrahydrodipicolinate + NADP+ + H2O <=> (2S,4S)-4-Hydroxy-2,3,4,5-tetrahydrodipicolinate + NADPH + H+ (R04199, EC 1.17.1.8). Catalysed by 4-hydroxy-tetrahydrodipicolinate reductase: DapB.
(5) 2,3,4,5-Tetrahydrodipicolinate <=> LL-2,6-Diaminoheptanedioate. LL-2,6-Diaminoheptanedioate + 2-Oxoglutarate <=> 2,3,4,5-Tetrahydrodipicolinate + L-Glutamate + H2O (R07613, EC 2.6.1.83). Catalysed by LL-diaminopimelate aminotransferase: PTH_1308, PTH_1799.
(6) LL-2,6-Diaminoheptanedioate <=> meso-2,6-Diaminoheptanedioate (R02735, EC 5.1.1.7). Catalysed by diaminopimelate epimerase: DapF (PTH_1800).
(7) meso-2,6-Diaminoheptanedioate => L-Lysine. meso-2,6-Diaminoheptanedioate <=> L-Lysine + CO2 (R00451, EC 4.1.1.20). Catalysed by diaminopimelate decarboxylase: LysA (PTH_1235).

Further reactions:
* N-Succinyl-2-L-amino-6-oxoheptanedioate <=> N-Succinyl-LL-2,6-diaminoheptanedioate. N-Succinyl-LL-2,6-diaminoheptanedioate + 2-Oxoglutarate <=> N-Succinyl-2-L-amino-6-oxoheptanedioate + L-Glutamate (R04475, EC 2.6.1.17). Catalysed by acetylornithine/N-succinyldiaminopimelate aminotransferase: ArgD (PTH_0504).
* meso-2,6-Diaminoheptanedioate => UDP-N-acetylmuramoyl-L-alanyl-gamma-D-glutamyl-meso-2,6-diaminopimelate. ATP + UDP-N-acetylmuramoyl-L-alanyl-D-glutamate + meso-2,6-Diaminoheptanedioate <=> ADP + Orthophosphate + UDP-N-acetylmuramoyl-L-alanyl-gamma-D-glutamyl-meso-2,6-diaminopimelate (R02788, EC 6.3.2.13). Catalysed by UDP-N-acetylmuramoyl-L-alanyl-D-glutamate--2,6-diaminopimelate ligase: MurE (PTH_1866).
* UDP-N-acetylmuramoyl-L-alanyl-gamma-D-glutamyl-meso-2,6-diaminopimelate => UDP-N-acetylmuramoyl-L-alanyl-D-glutamyl-6-carboxy-L-lysyl-D-alanyl-D-alanine. ATP + UDP-N-acetylmuramoyl-L-alanyl-gamma-D-glutamyl-meso-2,6-diaminopimelate + D-Alanyl-D-alanine <=> ADP + Orthophosphate + UDP-N-acetylmuramoyl-L-alanyl-D-glutamyl-6-carboxy-L-lysyl-D-alanyl-D-alanine (R04617, EC 6.3.2.10). Catalysed by UDP-N-acetylmuramoyl-tripeptide--D-alanyl-D-alanine ligase: MurF (PTH_1865).
* L-Homoserine <=> L-Aspartate 4-semialdehyde. L-Homoserine + NAD+ <=> L-Aspartate 4-semialdehyde + NADH + H+ (R01773, EC 1.1.1.3). Catalysed by homoserine dehydrogenase: ThrA (PTH_1601).
* L-Homoserine <=> L-Aspartate 4-semialdehyde. L-Homoserine + NADP+ <=> L-Aspartate 4-semialdehyde + NADPH + H+ (R01775, EC 1.1.1.3). Catalysed by homoserine dehydrogenase: ThrA.

Modules complete in this genome:
* Lysine biosynthesis, DAP aminotransferase pathway, aspartate => lysine (M00527)
